CTP biosynthesis via salvage pathway in Anser brachyrhynchus

Class: Pyrimidine metabolism. Proteins placed by automatic annotation (unreviewed entries).

Sub-pathway: CTP from cytidine
Step 1 of 3: uridine/cytidine kinase (EC 2.7.1.48). Genes: ENSABRG00000006118.1 (A0A8B9BMM2), UCKL1 (A0A8B9BQN4), UCK1 (A0A8B9CWT1), UCK2 (A0A8B9D396)
  uridine + ATP = UMP + ADP + H(+) [RHEA:16825]
  cytidine + ATP = CMP + ADP + H(+) [RHEA:24674]
Step 1 of 3: uridine/cytidine kinase (EC 2.7.1.48). Genes: ENSABRG00000006118.1 (A0A8B9BMJ0), UCKL1 (A0A8B9BQ74)
  cytidine + ATP = CMP + ADP + H(+) [RHEA:24674]
  uridine + ATP = UMP + ADP + H(+) [RHEA:16825]
